Organism: Lotus japonicus
Source: MapMan bin assignment (PLAZA 5.0)

Genes assigned to this bin (30):
Lj5g0000393 Lj6g0009794 Lj3g0023200 Lj3g0021129 Lj3g0000487 Lj3g0001464 Lj3g0025340 Lj5g0020661 Lj3g0022246 Lj6g0005682 Lj3g0015110 Lj3g0014579 Lj3g0011886 Lj1g0002643 Lj1g0010708 Lj3g0016346 Lj1g0024084 Lj3g0018314 Lj3g0027922 Lj4g0026833 Lj3g0024815 Lj5g0000500 Lj5g0020756 Lj3g0018074 Lj3g0002181
Lj1g0010401 Lj4g0001490 Lj1g0003547 Lj3g0026706 Lj1g0003774

MapMan bin: Protein homeostasis > proteolysis > cysteine-type peptidase activities > C1-class protease (Papain)
Identifier: 19.4.1.1
Parent bin: Protein homeostasis > proteolysis > cysteine-type peptidase activities
